MapMan bin: Secondary metabolism > phenolics
Species: Davidia involucrata
Database: MapMan bin assignment (PLAZA 5.0)
Identifier: 9.2
Parent bin: Secondary metabolism
Child terms with annotated genes: Secondary metabolism > phenolics > p-coumaroyl-CoA biosynthesis (19); Secondary metabolism > phenolics > flavonoid biosynthesis (45); Secondary metabolism > phenolics > coumarin biosynthesis (1)

Secondary metabolism > phenolics > p-coumaroyl-CoA biosynthesis (19):
- Dinv43368
- Dinv41256
- Dinv25013
- Dinv37296
- Dinv13440
- Dinv35765
- Dinv09756
- Dinv31310
- Dinv42363
- Dinv36424
- Dinv32720
- Dinv13688
- Dinv36540
- Dinv42733
- Dinv31309
- Dinv41525
- Dinv12283
- Dinv38058
- Dinv13435

Secondary metabolism > phenolics > flavonoid biosynthesis (45):
- Dinv16128
- Dinv36817
- Dinv38267
- Dinv06550
- Dinv27348
- Dinv07523
- Dinv41275
- Dinv38115
- Dinv38266
- Dinv27351
- Dinv39519
- Dinv33234
- Dinv40007
- Dinv08145
- Dinv38419
- Dinv15574
- Dinv17152
- Dinv27349
- Dinv17851
- Dinv17402
- Dinv36109
- Dinv24102
- Dinv38421
- Dinv37711
- Dinv38113
- Dinv27346
- Dinv01187
- Dinv38270
- Dinv22787
- Dinv27350
- Dinv02879
- Dinv36908
- Dinv38418
- Dinv04671
- Dinv25611
- Dinv13041
- Dinv44744
- Dinv31395
- Dinv37713
- Dinv05799
- Dinv33628
- Dinv34357
- Dinv15270
- Dinv40373
- Dinv34481

Secondary metabolism > phenolics > coumarin biosynthesis (1):
- Dinv40649
